Naphthalene degradation - Pseudocitrobacter corydidari
KEGG pathway psgc00626
Organism: Pseudocitrobacter corydidari (Prokaryotes > Bacteria > Enterobacteria > Pseudocitrobacter)
Derived from the reference map by orthology, which does not show that the pathway is active here.
Class: Metabolism > Xenobiotics biodegradation and metabolism

## Reactions
1-Hydroxymethylnaphthalene => 1-Naphthaldehyde. 1-Hydroxymethylnaphthalene + NAD+ <=> 1-Naphthaldehyde + NADH + H+ (R06917, EC 1.1.1.1). Catalysed by S-(hydroxymethyl)glutathione dehydrogenase / alcohol dehydrogenase: frmA (G163CM_13550); acetaldehyde dehydrogenase / alcohol dehydrogenase: adhE (G163CM_09460); alcohol dehydrogenase, propanol-preferring: adhP (G163CM_11740); alcohol dehydrogenase: adhB_1 (G163CM_36430), adhB_2 (G163CM_37400).
(2-Naphthyl)methanol => 2-Naphthaldehyde. (2-Naphthyl)methanol + NAD+ <=> 2-Naphthaldehyde + NADH + H+ (R06927, EC 1.1.1.1). Catalysed by S-(hydroxymethyl)glutathione dehydrogenase / alcohol dehydrogenase: frmA; acetaldehyde dehydrogenase / alcohol dehydrogenase: adhE; alcohol dehydrogenase, propanol-preferring: adhP; alcohol dehydrogenase: adhB_1, adhB_2.
